Protein biosynthesis > ribosome biogenesis > rRNA biosynthesis > ITS1 rRNA removal > assembly factor (BRIX1)
Chenopodium quinoa, MapMan bin assignment (MapMan store resource 546)

Identifier: 17.1.1.8.1
Parent bin: Protein biosynthesis > ribosome biogenesis > rRNA biosynthesis > ITS1 rRNA removal

Genes assigned to this bin (2):
- aur62017579-ra
- aur62015117-ra
